Organism: Pseudorhodobacter turbinis S12M18, genome GCF_005234135.1 (Alphaproteobacteria); 17 of 23 orthologous groups of one pathway present.

- AroG2, 3-deoxy-D-arabino-heptulosonate 7-phosphate (DAHP) synthase (COG3200; EC 2.5.1.54): EOK75_RS02920 (WP_137192500.1, 456 aa)
- AroB, 3-dehydroquinate synthetase (COG0337; EC 4.2.3.4): EOK75_RS03045 (WP_137192521.1, 371 aa)
- AroQ, 3-dehydroquinate dehydratase (COG0757; EC 4.2.1.10): EOK75_RS14990 (WP_137194891.1, 145 aa)
- AroE, Shikimate 5-dehydrogenase (COG0169; EC 1.1.1.25): EOK75_RS06145 (WP_137193063.1, 264 aa), EOK75_RS08565 (WP_137193554.1, 279 aa), EOK75_RS12300 (WP_137194218.1, 270 aa)
- AroK, Shikimate kinase (COG0703; EC 2.7.1.71): EOK75_RS03040 (WP_205965473.1, 180 aa)
- AroA, 5-enolpyruvylshikimate-3-phosphate synthase (COG0128; EC 2.5.1.19): EOK75_RS17680 (WP_137195333.1, 447 aa)
- AroC, Chorismate synthase (COG0082; EC 4.2.3.5): EOK75_RS07875 (WP_137193412.1, 366 aa)
- PheA, Chorismate mutase (COG1605; EC 5.4.99.5): EOK75_RS04955 (WP_137194297.1, 104 aa), EOK75_RS12995 (WP_137194512.1, 98 aa)
- PheA2, Prephenate dehydratase (COG0077; EC 4.2.1.51): EOK75_RS11135 (WP_137194020.1, 276 aa)
- TyrA, Prephenate dehydrogenase (COG0287; EC 1.3.1.12): EOK75_RS11890 (WP_137194153.1, 312 aa)
- TrpE, Anthranilate/para-aminobenzoate synthases component I (COG0147): EOK75_RS03750 (WP_137192646.1, 502 aa)
- PabA, Anthranilate/para-aminobenzoate synthase component II (glutamine amidotransferase) (COG0512): EOK75_RS03760 (WP_137194268.1, 193 aa)
- TrpD, Anthranilate phosphoribosyltransferase glycosyltransferase domain (COG0547; EC 2.4.2.18): EOK75_RS03765 (WP_137192648.1, 339 aa)
- TrpF, Phosphoribosylanthranilate isomerase (COG0135; EC 5.3.1.24): EOK75_RS17645 (WP_137195328.1, 212 aa)
- TrpC, Indole-3-glycerol phosphate synthase (COG0134; EC 4.1.1.48): EOK75_RS03770 (WP_137192649.1, 270 aa)
- TrpA, Tryptophan synthase alpha chain (COG0159; EC 4.2.1.20): EOK75_RS19890 (WP_137195723.1, 263 aa)
- TrpB, Tryptophan synthase beta chain (COG0133; EC 4.2.1.20): EOK75_RS17635 (WP_137195326.1, 410 aa)
Not found in this genome: AroGA (COG2876), AroG1 (COG0722), AroD (COG0710), AroK2 (COG1685), AroH (COG4401), TrpB2 (COG1350)

Pathway or system: Aromatic amino acid biosynthesis.
